Xanthomonas phaseoli pv. phaseoli 6546R(delta)tal18H
====================================================

Carbohydrate-active enzymes of this genome, by CAZy family (locus or protein name [GenBank protein]).
Taxonomy ID: 317013
Lineage: cellular organisms; Bacteria; Pseudomonadati; Pseudomonadota; Gammaproteobacteria; Lysobacterales; Lysobacteraceae; Xanthomonas; Xanthomonas phaseoli
Glycoside Hydrolases (GH) in 98 proteins; GlycosylTransferases (GT) in 45 proteins; Polysaccharide Lyases (PL) in 5 proteins; Carbohydrate Esterases (CE) in 6 proteins; Carbohydrate-Binding Modules (CBM) in 17 proteins

GH2 (4): J6335_16225 [QTK94377.1]; J6335_08570 [QTK96785.1]; J6335_20620 [QTK95135.1]; J6335_06675 [QTK96456.1]
GH3 (6): J6335_14660 [QTK94110.1]; J6335_20525 [QTK95121.1]; J6335_07500 [QTK97270.1]; J6335_18760 [QTK94823.1]; J6335_06830 (NagZ) [QTK96484.1]; J6335_08565 [QTK96784.1]
GH5 (5): J6335_00170 [QTK95349.1]; J6335_00160 [QTK95347.1]; J6335_00155 [QTK95346.1]; J6335_01665 [QTK95602.1]; J6335_14645 [QTK94107.1]
GH5+CBM63 (1): J6335_03055 [QTK95839.1]
GH6 (1): J6335_03060 [QTK97221.1]
GH8 (1): J6335_03915 (BcsZ) [QTK95990.1]
GH9 (1): J6335_11035 [QTK93496.1]
GH10 (3): J6335_20635 [QTK95137.1]; J6335_20630 (fragment) [QTK97459.1]; J6335_20615 [QTK95134.1]
GH12 (1): J6335_17180 [QTK94543.1]
GH13 (7): J6335_17105 [QTK94530.1]; J6335_02090 (TreY) [QTK95677.1]; J6335_04210 [QTK96041.1]; J6335_00660 [QTK95426.1]; J6335_14535 [QTK97370.1]; J6335_14570 [QTK94094.1]; J6335_00665 (TreS) [QTK95427.1]
GH15 (3): J6335_05925 [QTK96331.1]; J6335_15885 [QTK94323.1]; J6335_19715 [QTK94990.1]
GH18 (2): J6335_13390 [QTK97355.1]; J6335_08580 [QTK96787.1]
GH19 (1): J6335_11375 [QTK93545.1]
GH20 (1): J6335_08575 [QTK96786.1]
GH23 (2): J6335_10700 [QTK97134.1]; J6335_03685 [QTK95949.1]
GH23+CBM50 (2): J6335_05500 [QTK96263.1]; J6335_11790 [QTK93620.1]
GH28 (2): J6335_03425 [QTK95899.1]; J6335_10390 [QTK97081.1]
GH29 (2): J6335_08585 [QTK96788.1]; J6335_06665 [QTK97261.1]
GH30 (2): J6335_04805 [QTK96146.1]; J6335_05920 [QTK97251.1]
GH31 (1): J6335_14765 [QTK94126.1]
GH35 (3): J6335_14770 [QTK94127.1]; J6335_08550 [QTK96781.1]; J6335_14240 [QTK97364.1]
GH37 (1): J6335_03095 (TreA) [QTK95845.1]
GH39 (1): J6335_19595 [QTK94967.1]
GH43 (2): J6335_14200 [QTK94035.1]; J6335_20655 [QTK95141.1]
GH43+CBM91 (4): J6335_00715 [QTK95437.1]; J6335_20275 [QTK95080.1]; J6335_06500 [QTK96427.1]; J6335_20520 [QTK95120.1]
GH51 (1): J6335_06550 [QTK96436.1]
GH53 (2): J6335_02895 [QTK95815.1]; J6335_06680 [QTK96457.1]
GH67 (1): J6335_20505 [QTK97454.1]
GH74 (1): J6335_14780 [QTK94129.1]
GH77 (1): J6335_02085 [QTK95676.1]
GH84 (1): J6335_19050 [QTK94871.1]
GH92 (4): J6335_17000 [QTK94511.1]; J6335_05935 [QTK96333.1]; J6335_21715 [QTK95302.1]; J6335_08555 [QTK96782.1]
GH94 (1): J6335_20350 [QTK95092.1]
GH95 (2): J6335_10235 [QTK97053.1]; J6335_14760 [QTK94125.1]
GH97 (2): J6335_14550 [QTK94091.1]; J6335_16230 [QTK94378.1]
GH98+CBM35 (1): J6335_04320 [QTK96060.1]
GH103 (3): J6335_03430 (MltB) [QTK95900.1]; J6335_13095 [QTK93851.1]; J6335_20945 [QTK95178.1]
GH108 (1): J6335_15585 [QTK94269.1]
GH113 (1): J6335_03875 [QTK95984.1]
GH115 (1): J6335_20345 [QTK95091.1]
GH125 (1): J6335_08560 [QTK96783.1]
GH144 (1): J6335_10080 [QTK97026.1]
GH146 (1): J6335_14185 [QTK94032.1]
GH158 (1): J6335_04190 [QTK96037.1]
GH186 (1): J6335_20875 [QTK95172.1]
GHnc (6): J6335_22425 [QTK97556.1]; J6335_17655 [QTK94627.1]; J6335_02030 [QTK95667.1]; J6335_11160 [QTK97325.1]; J6335_05695 (MltG) [QTK96294.1]; J6335_03435 [QTK95901.1]
GT1 (2): J6335_19015 [QTK94865.1]; J6335_14385 [QTK94062.1]
GT2 (12): J6335_09130 [QTK96882.1]; J6335_03165 (MdoH) [QTK97223.1]; J6335_03865 [QTK95983.1]; J6335_13435 [QTK93903.1]; J6335_15170 [QTK94198.1]; J6335_03905 (BcsA) [QTK95988.1]; J6335_19745 [QTK94995.1]; J6335_03855 [QTK95982.1]; J6335_18410 [QTK94762.1]; J6335_18065 [QTK94701.1]; J6335_18955 [QTK94854.1]; J6335_14395 [QTK94064.1]
GT2+GTnc (1): J6335_08430 [QTK96760.1]
GT4 (5): J6335_14450 [QTK94075.1]; J6335_16990 [QTK94509.1]; J6335_15135 [QTK94191.1]; J6335_15140 [QTK94192.1]; J6335_05360 [QTK96244.1]
GT4+GT4 (2): J6335_17510 [QTK94602.1]; J6335_17490 [QTK97414.1]
GT5 (1): J6335_02070 (GlgA) [QTK95673.1]
GT9 (1): J6335_05550 [QTK96270.1]
GT19 (1): J6335_07230 (LpxB) [QTK96560.1]
GT20 (1): J6335_15890 (OtsA) [QTK94324.1]
GT25 (1): J6335_00960 [QTK95484.1]
GT26 (1): J6335_14425 [QTK94070.1]
GT28 (1): J6335_04125 (MurG) [QTK96024.1]
GT30 (1): J6335_16975 (WaaA) [QTK94506.1]
GT32 (1): J6335_11010 [QTK93491.1]
GT41 (1): J6335_04850 [QTK96155.1]
GT51 (4): J6335_16585 [QTK94439.1]; J6335_05795 (PbpC) [QTK96309.1]; J6335_08435 (MrcB) [QTK96761.1]; J6335_13440 (MtgA) [QTK93904.1]
GT70 (1): J6335_14435 [QTK94072.1]
GT94 (1): J6335_14445 [QTK94074.1]
GT119 (2): J6335_04120 (FtsW) [QTK96023.1]; J6335_03390 (RodA) [QTK95895.1]
GT121 (2): J6335_18415 [QTK94763.1]; J6335_16985 [QTK94508.1]
GTnc (2): J6335_17240 [QTK94553.1]; J6335_03830 [QTK95977.1]
PL1 (3): J6335_13175 (fragment) [QTK97351.1]; J6335_17305 [QTK94564.1]; J6335_10375 (fragment) [QTK97311.1]
PL4 (1): J6335_17175 [QTK94542.1]
PL9 (1): J6335_22195 [QTK97571.1]
CE4 (1): J6335_01395 (PuuE) [QTK95562.1]
CE9 (1): J6335_03670 (NagA) [QTK95946.1]
CE11 (1): J6335_04155 [QTK96030.1]
CE12 (1): J6335_00740 [QTK95442.1]
CE20 (2): J6335_20510 [QTK95118.1]; J6335_14775 [QTK94128.1]
CBM32 (1): J6335_10060 [QTK97022.1]
CBM48+GH13 (5): J6335_02075 [QTK95674.1]; J6335_16065 (GlgX) [QTK94350.1]; J6335_00670 (GlgB) [QTK95428.1]; J6335_02080 (TreZ) [QTK95675.1]; J6335_02100 (GlgX) [QTK95679.1]
CBM50 (3): J6335_18620 [QTK94801.1]; J6335_18440 [QTK94768.1]; J6335_14995 [QTK94165.1]